16bestgem Ascophyllum nodosum MALE: complex N-linked glycan biosynthesis (plants)
Organism: Ascophyllum nodosum
3 reactions and 3 genes.

1. 2.4.1.101-RXN
   UDP-N-acetyl-α-D-glucosamine + Man5(GlcNAc)2-[protein] (isomer 5A1,2) -> H+ + Man5(GlcNAc)3-[protein] + UDP  (cytosol)
   Genes: (A_nodosum_M_contig2302_8_1) or (A_nodosum_M_contig442_14_1)

2. RXN-19009
   GDP-β-L-fucose + a β-D-GlcNAc-(1→2)-α-D-Man-(1→3)-[β-D-GlcNAc-(1→2)-α-D-Man-(1→6)]-[β-D-Xyl-(1→2)]-β-D-Man-(1→4)-β-D-GlcNAc-(1→4)-β-D-GlcNAc}-N-Asn-[protein] -> a β-D-GlcNAc-(1→2)-α-D-Man-(1→3)-[β-D-GlcNAc-(1→2)-α-D-Man-(1→6)]-[β-D-Xyl-(1→2)]-β-D-Man-(1→4)-β-D-GlcNAc-(1→4)-[α-L-Fuc-(1→3)]-β-D-GlcNAc}-N-Asn-[protein] + H+ + GDP  (cytosol)
   Genes: A_nodosum_M_contig945_6_2

3. RXN-19011
   2 GDP-β-L-fucose + a β-D-Gal-(1→3)-β-D-GlcNAc-(1→2)-α-D-Man-(1→3)-[β-D-Gal-(1→3)-β-D-GlcNAc-(1→2)-α-D-Man-(1→6)]-[β-D-Xyl-(1→2)]-β-D-Man-(1→4)-β-D-GlcNAc-(1→4)-[α-L-Fuc-(1→3)]-β-D-GlcNAc-N-Asn-[protein] -> a β-D-Gal-(1→3)-[α-L-Fuc-(1→4)]-β-D-GlcNAc-(1→2)-α-D-Man-(1→3)-[β-D-Gal-(1→3)-[α-L-Fuc-(1→4)]-β-D-GlcNAc-(1→2)-α-D-Man-(1→6)]-[β-D-Xyl-(1→2)]-β-D-Man-(1→4)-β-D-GlcNAc-(1→4)-[α-L-Fuc-(1→3)]-β-D-GlcNAc-N-Asn-[protein] + 2 GDP + 2 H+  (cytosol)
   Genes: A_nodosum_M_contig945_6_2

Genes: A_nodosum_M_contig2302_8_1, A_nodosum_M_contig442_14_1, A_nodosum_M_contig945_6_2